One subsystem of Photobacterium_phosphoreum_A38_bc82_testmultiplegenomes (TheMEMOLab/SalmonMicrobialGenomeAtlas_SMGA), a genome-scale metabolic model of Photobacterium phosphoreum: 26 reactions and 43 genes.

- Aminoacetaldehyde + H2O + NAD+ ⇌ Glycine + 2 H+ + NADH in the cytosol. aldehyde dehydrogenase (aminoacetaldehyde, nad[c]), encoded by Photobacterium_phosphoreum_A38_bc82__testmultiplegenomes.RAST.CDS.4118.
- D-Glyceraldehyde + H+ + NADH ⇌ Glycerol + NAD+ in the cytosol. alcohol dehydrogenase (glycerol) (EC 1.1.1.21, 1.1.1.72), encoded by Photobacterium_phosphoreum_A38_bc82__testmultiplegenomes.RAST.CDS.2945 or Photobacterium_phosphoreum_A38_bc82__testmultiplegenomes.RAST.CDS.1324 or Photobacterium_phosphoreum_A38_bc82__testmultiplegenomes.RAST.CDS.1273 or Photobacterium_phosphoreum_A38_bc82__testmultiplegenomes.RAST.CDS.2950 or Photobacterium_phosphoreum_A38_bc82__testmultiplegenomes.RAST.CDS.3439.
- (R)-lactaldehyde + NAD+ → H+ + methylglyoxal + NADH in the cytosol. Alcohol Dehydrogenase (D-Lactaldehyde), encoded by Photobacterium_phosphoreum_A38_bc82__testmultiplegenomes.RAST.CDS.2071.
- H+ + methylglyoxal + NADPH → hydroxyacetone + NADP+ in the cytosol. Aldose Reductase (Methylglyoxal) (EC 1.1.1, 1.1.1.-), encoded by Photobacterium_phosphoreum_A38_bc82__testmultiplegenomes.RAST.CDS.4613.
- Reduced glutathione + methylglyoxal → (R)-S-lactoylglutathionate(1-) in the cytosol. Lactoylglutathione Lyase (EC 4.4.1.5), encoded by Photobacterium_phosphoreum_A38_bc82__testmultiplegenomes.RAST.CDS.4280 or Photobacterium_phosphoreum_A38_bc82__testmultiplegenomes.RAST.CDS.445.
- H2O + (R)-S-lactoylglutathionate(1-) → Reduced glutathione + H+ + D-lactate in the cytosol. Hydroxyacylglutathione Hydrolase (EC 3.1.2.6), encoded by Photobacterium_phosphoreum_A38_bc82__testmultiplegenomes.RAST.CDS.3145 or Photobacterium_phosphoreum_A38_bc82__testmultiplegenomes.RAST.CDS.3146.
- D-lactate + NAD+ ⇌ H+ + NADH + Pyruvate in the cytosol. D-Lactate Dehydrogenase (EC 1.1.1.28), encoded by Photobacterium_phosphoreum_A38_bc82__testmultiplegenomes.RAST.CDS.205.
- 2-Oxobutanoate + H+ + Pyruvate → (S)-2-Aceto-2-hydroxybutanoate + CO2 in the cytosol. 2-aceto-2-hydroxybutanoate synthase (EC 2.2.1.6), encoded by Photobacterium_phosphoreum_A38_bc82__testmultiplegenomes.RAST.CDS.356 or (Photobacterium_phosphoreum_A38_bc82__testmultiplegenomes.RAST.CDS.2385 or Photobacterium_phosphoreum_A38_bc82__testmultiplegenomes.RAST.CDS.2047) or (Photobacterium_phosphoreum_A38_bc82__testmultiplegenomes.RAST.CDS.2386 or Photobacterium_phosphoreum_A38_bc82__testmultiplegenomes.RAST.CDS.2046).
- CoA + NAD+ + Pyruvate → Acetyl-CoA + CO2 + NADH in the cytosol. pyruvate dehydrogenase (EC 1.2.1, 1.2.1.51, 1.2.4.1), encoded by Photobacterium_phosphoreum_A38_bc82__testmultiplegenomes.RAST.CDS.2878 or Photobacterium_phosphoreum_A38_bc82__testmultiplegenomes.RAST.CDS.2880 or Photobacterium_phosphoreum_A38_bc82__testmultiplegenomes.RAST.CDS.2879.
- Acetaldehyde + CoA + NAD+ ⇌ Acetyl-CoA + H+ + NADH in the cytosol. acetaldehyde dehydrogenase (acetylating) (EC 1.2.1.10), encoded by (Photobacterium_phosphoreum_A38_bc82__testmultiplegenomes.RAST.CDS.3439 or Photobacterium_phosphoreum_A38_bc82__testmultiplegenomes.RAST.CDS.2950 or Photobacterium_phosphoreum_A38_bc82__testmultiplegenomes.RAST.CDS.1273 or Photobacterium_phosphoreum_A38_bc82__testmultiplegenomes.RAST.CDS.1324 or Photobacterium_phosphoreum_A38_bc82__testmultiplegenomes.RAST.CDS.2945) or Photobacterium_phosphoreum_A38_bc82__testmultiplegenomes.RAST.CDS.1324.
- Acetyl-CoA + Carboxybiotin-carboxyl-carrier protein → Holocarboxylase (biotin covalent bound to Lys residue of apoC) + Malonyl-CoA in the cytosol. Acetyl-CoA:carbon-dioxide ligase (ADP-forming), encoded by Photobacterium_phosphoreum_A38_bc82__testmultiplegenomes.RAST.CDS.3381 and (Photobacterium_phosphoreum_A38_bc82__testmultiplegenomes.RAST.CDS.3128 or Photobacterium_phosphoreum_A38_bc82__testmultiplegenomes.RAST.CDS.3129).
- Acetyl-CoA + phosphate ⇌ Acetyl phosphate + CoA in the cytosol. phosphotransacetylase (EC 2.3.1.8), encoded by Photobacterium_phosphoreum_A38_bc82__testmultiplegenomes.RAST.CDS.3248.
- Acetate + ATP ⇌ Acetyl phosphate + ADP in the cytosol. acetate kinase (EC 2.7.2.1, 2.7.2.15), encoded by Photobacterium_phosphoreum_A38_bc82__testmultiplegenomes.RAST.CDS.3249 or Photobacterium_phosphoreum_A38_bc82__testmultiplegenomes.RAST.CDS.3484 or Photobacterium_phosphoreum_A38_bc82__testmultiplegenomes.RAST.CDS.3483.
- Acetyl phosphate + H2O → Acetate + H+ + phosphate in the cytosol. acylphosphatase (2) (EC 3.6.1.7), encoded by Photobacterium_phosphoreum_A38_bc82__testmultiplegenomes.RAST.CDS.4645 or Photobacterium_phosphoreum_A38_bc82__testmultiplegenomes.RAST.CDS.410.
- CoA + Pyruvate → Acetyl-CoA + Formate in the cytosol. pyruvate formate lyase (EC 2.3.1.54), encoded by Photobacterium_phosphoreum_A38_bc82__testmultiplegenomes.RAST.CDS.3270.
- Formate + H+ → CO2 + Hydrogen in the cytosol. Formate-hydrogen lyase, encoded by Photobacterium_phosphoreum_A38_bc82__testmultiplegenomes.RAST.CDS.4659 or Photobacterium_phosphoreum_A38_bc82__testmultiplegenomes.RAST.CDS.4657 or Photobacterium_phosphoreum_A38_bc82__testmultiplegenomes.RAST.CDS.4658 or Photobacterium_phosphoreum_A38_bc82__testmultiplegenomes.RAST.CDS.4656.
- H+ + Pyruvate → Acetaldehyde + CO2 in the cytosol. pyruvate decarboxylase (EC 4.1.1.1), encoded by Photobacterium_phosphoreum_A38_bc82__testmultiplegenomes.RAST.CDS.3492.
- D-lactate + Ubiquinone-8 → Pyruvate + Ubiquinol-8 in the cytosol. D-lactate dehydrogenase, encoded by Photobacterium_phosphoreum_A38_bc82__testmultiplegenomes.RAST.CDS.205.
- H+ + NADH + Propanal ⇌ NAD+ + 1-Propanol in the cytosol. alcohol dehydrogenase Propanal, encoded by Photobacterium_phosphoreum_A38_bc82__testmultiplegenomes.RAST.CDS.2945 or Photobacterium_phosphoreum_A38_bc82__testmultiplegenomes.RAST.CDS.1324 or Photobacterium_phosphoreum_A38_bc82__testmultiplegenomes.RAST.CDS.1273 or Photobacterium_phosphoreum_A38_bc82__testmultiplegenomes.RAST.CDS.2950 or Photobacterium_phosphoreum_A38_bc82__testmultiplegenomes.RAST.CDS.3439.
- H2O + (S)-lactaldehyde + NAD+ → 2 H+ + L-lactate + NADH in the cytosol. Lactaldehyde Dehydrogenase (EC 1.2.1.22), encoded by Photobacterium_phosphoreum_A38_bc82__testmultiplegenomes.RAST.CDS.3423 or Photobacterium_phosphoreum_A38_bc82__testmultiplegenomes.RAST.CDS.3424.
- 2 Ferricytochrome c + L-lactate → 2 Ferrocytochrome C + 2 H+ + Pyruvate in the cytosol. L-Lactate dehydrogenase, irreversible, encoded by Photobacterium_phosphoreum_A38_bc82__testmultiplegenomes.RAST.CDS.675.
- L-lactate + Ubiquinone-8 → Pyruvate + Ubiquinol-8 in the cytosol. L-Lactate dehydrogenase (ubiquinone) (EC 1.1.2.3), encoded by Photobacterium_phosphoreum_A38_bc82__testmultiplegenomes.RAST.CDS.675.
- L-lactate + Menaquinone 8 → Menaquinol 8 + Pyruvate in the cytosol. L-Lactate dehydrogenase (menaquinone) (EC 1.1.2.3), encoded by Photobacterium_phosphoreum_A38_bc82__testmultiplegenomes.RAST.CDS.675.
- H+ + Oxaloacetate + phosphate ⇌ CO2 + H2O + Phosphoenolpyruvate in the cytosol. phosphoenolpyruvate carboxylase, reversible, encoded by Photobacterium_phosphoreum_A38_bc82__testmultiplegenomes.RAST.CDS.2667 or Photobacterium_phosphoreum_A38_bc82__testmultiplegenomes.RAST.CDS.2666.
- glycerone + Phosphoenolpyruvate → Dihydroxyacetone phosphate + Pyruvate in the cytosol. Dihydroxyacetone phosphotransferase (EC 2.7.1.121), encoded by Photobacterium_phosphoreum_A38_bc82__testmultiplegenomes.RAST.CDS.1614.
- Dihydroxyacetone phosphate → methylglyoxal + phosphate in the cytosol. Methylglyoxal Synthase (EC 4.2.3.3), encoded by Photobacterium_phosphoreum_A38_bc82__testmultiplegenomes.RAST.CDS.230.

Subsystem: Pyruvate metabolism